Non-phosphorylated Entner-Doudoroff pathway in Pelodictyon luteolum DSM 273

Genome GCF_000012485.1 (Chlorobiota); 1 of 11 orthologous groups present.

- Gdh, Glucose 1-dehydrogenase (COG1063; EC 1.1.1.47): PLUT_RS04830 (WP_011357659.1, 318 aa), PLUT_RS07370 (WP_011358153.1, 334 aa)
  (1) D-glucose + NADP(+) = D-glucono-1,5-lactone + NADPH + H(+). (2) D-glucose + NAD(+) = D-glucono-1,5-lactone + NADH + H(+)
Not found in this genome: Gld (COG2303), Gnl (COG3386), GntK (COG3265), GntF (COG1070), Gad (COG4948), CutA (COG1529), CutB (COG1319), CutC (COG2080), GckA (COG2379), GarK (COG1929)
